Gut microbiome atlas model msp_0548: Citrate cycle (TCA cycle)
Organism: unclassified Lachnospiraceae (metagenomic species pangenome msp_0548)
10 reactions.
The model file names no subsystems; reactions are grouped by the subsystem or pathway that their identifiers have in BiGG, VMH, KEGG or MetaCyc, so a group may be only a fragment of its pathway.

1. Oxalosuccinate:NADP+ oxidoreductase (decarboxylating) (rxn00199), EC 1.1.1.42
   H+ + Oxalosuccinate -> CO2 + 2-Oxoglutarate  (cytosol)

2. 2-oxoglutarate:ferredoxin oxidoreductase (decarboxylating) (rxn14048), EC 1.2.7.3
   CoA + 2-Oxoglutarate + 2 Oxidizedferredoxin -> CO2 + 2 H+ + Succinyl-CoA + 2 Reducedferredoxin  (cytosol)

3. (S)-malate:NAD+ oxidoreductase (rxn00248), EC 1.1.1.37
   NAD + L-Malate <-> NADH + Oxaloacetate + H+  (cytosol)

4. Pyruvate:carbon-dioxide ligase (ADP-forming) (rxn00250), EC 6.4.1.1
   ATP + Pyruvate + H2CO3 <-> ADP + Phosphate + Oxaloacetate + H+  (cytosol)

5. Citrate oxaloacetate-lyase ((pro-3S)-CH2COO- -> acetyl-CoA) (rxn00256), EC 2.3.3.1, 2.3.3.3, 4.1.3.7
   H2O + Acetyl-CoA + Oxaloacetate -> CoA + H+ + Citrate  (cytosol)

6. citrate hydro-lyase (rxn00974), EC 4.2.1.3, 4.2.1.4
   Citrate <-> H2O + cis-Aconitate  (cytosol)

7. isocitrate hydro-lyase (rxn01388), EC 4.2.1.3
   Isocitrate <-> H2O + cis-Aconitate  (cytosol)

8. (S)-Malate hydro-lyase (rxn00799), EC 4.2.1.2
   L-Malate <-> H2O + Fumarate  (cytosol)

9. Succinate:ubiquinone oxidoreductase (rxn06109), EC 1.3.5.1
   Succinate + Q <-> Fumarate + QH2  (cytosol)

10. Isocitrate:NADP+ oxidoreductase (decarboxylating) (rxn01387), EC 1.1.1.42
   NADPH + H+ + Oxalosuccinate -> NADP + Isocitrate  (cytosol)